Organism: Amycolatopsis panacis. Proteins placed by automatic annotation (unreviewed entries).

Sub-pathway: 5-phospho-alpha-D-ribose 1-diphosphate from D-ribose 5-phosphate (route I)
Step 1 of 1: ribose-phosphate diphosphokinase (EC 2.7.6.1). Genes: prs (D5S19_06750, A0A419I8T0)
  D-ribose 5-phosphate + ATP = 5-phospho-alpha-D-ribose 1-diphosphate + AMP + H(+) [RHEA:15609]

Pathway: 5-phospho-alpha-D-ribose 1-diphosphate biosynthesis (metabolic intermediate biosynthesis) in Amycolatopsis panacis.
